Subunit: PFN2
Organism: Homo sapiens

Predicted complexes listed under this subunit:
1. PFN2, NAA80 [hu.MAP2]
2. PFN2, SESN1 [hu.MAP3]
3. PFN2, NAA80, SESN1 [hu.MAP3]